Organism: Avicennia marina
Source: MapMan bin assignment (PLAZA 5.0)

Genes assigned to this bin (1):
- MSTRG.3663

MapMan bin: Cell cycle organisation > mitosis and meiosis > meiotic recombination > meiotic double strand break processing > MRE11-RAD50-NBS1 (MRN) complex > component NBS1
Identifier: 13.3.5.3.1.3
Parent bin: Cell cycle organisation > mitosis and meiosis > meiotic recombination > meiotic double strand break processing > MRE11-RAD50-NBS1 (MRN) complex
